Path2Models BMID000000141105: Indole alkaloid biosynthesis
Organism: Trichophyton verrucosum (strain HKI 0517)
1 reaction and 1 gene.
The model assigns no subsystems; reactions are grouped by the KEGG pathway of their KEGG reaction, so a group may be only a fragment of its pathway. Arrows are two-way because the pipeline did not curate directions.

- H(+) + L-tryptophan zwitterion <-> CO(2) + tryptaminium in the intracellular. L-Tryptophan decarboxy-lyase (EC 4.1.1.28), encoded by TRV_07554.